Pathway: Mismatch repair - Diaphorobacter limosus
KEGG pathway dls03430
Organism: Diaphorobacter limosus (Prokaryotes > Bacteria > Betaproteobacteria > Diaphorobacter)
Projected from a reference pathway through KEGG orthologs, so not all of it need apply to this organism.
Class: Genetic Information Processing > Replication and repair

Genes
mutS (P4826_19605): (GenBank) DNA mismatch repair protein MutS [K03555]
mutL (P4826_17700): (GenBank) DNA mismatch repair endonuclease MutL [K03572]
P4826_18665: 3'-5' exonuclease [K03657; EC 5.6.2.4]
sbcB (P4826_06115): (GenBank) exodeoxyribonuclease I [K01141; EC 3.1.11.1]
xseA (P4826_05545): (GenBank) exodeoxyribonuclease VII large subunit [K03601; EC 3.1.11.6]
P4826_17985: exodeoxyribonuclease VII small subunit [K03602; EC 3.1.11.6]
recJ (P4826_08050): (GenBank) single-stranded-DNA-specific exonuclease RecJ [K07462; EC 3.1.-.-]
P4826_03485: single-stranded DNA-binding protein [K03111]
P4826_11030: single-stranded DNA-binding protein [K03111]
ssb (P4826_13565): (GenBank) single-stranded DNA-binding protein [K03111]
dnaE (P4826_06160): (GenBank) DNA polymerase III subunit alpha [K02337; EC 2.7.7.7]
dnaN (P4826_13060): (GenBank) DNA polymerase III subunit beta [K02338; EC 2.7.7.7]
dnaX (P4826_03075): (GenBank) DNA polymerase III subunit gamma/tau [K02343; EC 2.7.7.7]
holA (P4826_14555): (GenBank) DNA polymerase III subunit delta [K02340; EC 2.7.7.7]
P4826_04730: DNA polymerase III subunit delta' [K02341; EC 2.7.7.7]
dnaQ (P4826_04405): (GenBank) DNA polymerase III subunit epsilon [K02342; EC 2.7.7.7]
P4826_09730: 3'-5' exonuclease [K02342; EC 2.7.7.7]
P4826_12885: 3'-5' exonuclease [K02342; EC 2.7.7.7]
P4826_05835: DNA polymerase III subunit chi [K02339; EC 2.7.7.7]
ligA (P4826_04255): (GenBank) NAD-dependent DNA ligase LigA [K01972; EC 6.5.1.2]
